Solute transport > carrier-mediated transport > APC superfamily > AAAP family > amino acid transporter (ANT)
Cucumis sativus, MapMan bin assignment (MapMan store resource 536)

Identifier: 24.2.3.4.4
Parent bin: Solute transport > carrier-mediated transport > APC superfamily > AAAP family

Genes assigned to this bin (3):
- csav3_7g001900
- csav3_6g010130
- csav3_4g013440
